L-proline degradation into L-glutamate in Trabulsiella guamensis ATCC 49490

Class: Amino-acid degradation. Proteins placed by automatic annotation (unreviewed entries).

Sub-pathway: L-glutamate from L-proline
Step 2 of 2: L-glutamate gamma-semialdehyde dehydrogenase (EC 1.2.1.88); proline dehydrogenase (EC 1.5.5.2). Genes: putA (GTGU_00965, A0A085AG95)
  L-glutamate 5-semialdehyde + NAD(+) + H2O = L-glutamate + NADH + 2 H(+) [RHEA:30235]
  L-proline + a quinone = (S)-1-pyrroline-5-carboxylate + a quinol + H(+) [RHEA:23784]
